Organism: Rhizobium rhizogenes K84. Proteins placed by automatic annotation (unreviewed entries).

Sub-pathway: FMN from riboflavin (ATP route)
Step 1 of 1: riboflavin kinase (EC 2.7.1.26); FAD synthase (EC 2.7.7.2). Genes: ribF (Arad_1072, B9J9Z3)
  riboflavin + ATP = FMN + ADP + H(+) [RHEA:14357]
  FMN + ATP + H(+) = FAD + diphosphate [RHEA:17237]

Pathway: FMN biosynthesis (cofactor biosynthesis) in Rhizobium rhizogenes K84.
